Organism: Pseudoduganella violacea. Proteins placed by automatic annotation (unreviewed entries).

Sub-pathway: malonyl-CoA from acetyl-CoA
Step 1 of 1: biotin carboxylase (EC 6.3.4.14). Genes: FHS03_003604 (A0A7W5BC94)
  N(6)-biotinyl-L-lysyl-[protein] + hydrogencarbonate + ATP = N(6)-carboxybiotinyl-L-lysyl-[protein] + ADP + phosphate + H(+) [RHEA:13501]
Step 1 of 1: acetyl-CoA carboxytransferase (EC 2.1.3.15). Genes: accA (FHS03_001309, A0A7W5B8A8), accD (FHS03_002018, A0A7W5FUA6), accA (FHS03_004054, A0A7W5FVP8)
  N(6)-carboxybiotinyl-L-lysyl-[protein] + acetyl-CoA = N(6)-biotinyl-L-lysyl-[protein] + malonyl-CoA [RHEA:54728]

Pathway: malonyl-CoA biosynthesis (lipid metabolism) in Pseudoduganella violacea.
